MapMan bin: Photosynthesis > calvin cycle > fructose 1,6-bisphosphate aldolase
Species: Physcomitrium patens
Database: MapMan bin assignment (PLAZA 5.0)
Identifier: 1.2.5
Parent bin: Photosynthesis > calvin cycle

Genes assigned to this bin (5):
- LOC112274252 (fructose-bisphosphate aldolase 1, chloroplastic)
- LOC112279073 (fructose-bisphosphate aldolase 1, chloroplastic)
- Pp3c18_18400
- Pp3c1_29630
- Pp3c1_29650
